One subsystem of AGORA2 Streptococcus pasteurianus ATCC 43144, a genome-scale metabolic model of Streptococcus pasteurianus ATCC 43144, version 2.01: 12 reactions and 15 genes.

1. 2-dehydro-3-deoxy-D-gluconate-6-phosphate, EC 4.1.2.14
   2-Dehydro-3-deoxy-D-gluconate 6-phosphate <-> Glyceraldehyde 3-phosphate + Pyruvate  (cytosol)
   Genes: (SGPB_RS05055 or SGPB_RS09700) and (SGPB_RS09700 or SGPB_RS05055)
   MetaNetX MNXR55318

2. 2-Deoxy-D-ribose-5-phosphate acetaldehyde-lyase, EC 4.1.2.4
   2-deoxy-D-ribose 5-phosphate(2-) <-> Acetaldehyde + Glyceraldehyde 3-phosphate  (cytosol)
   Genes: SGPB_RS05225
   MetaNetX MNXR50871

3. Transaldolase, EC 2.2.1.2
   Glyceraldehyde 3-phosphate + Sedoheptulose 7-phosphate <-> D-Erythrose 4-phosphate + D-Fructose 6-phosphate  (cytosol)
   Genes: SGPB_RS02035 or SGPB_RS09685
   KEGG R01827; MetaNetX MNXR104715

4. Sedoheptulose 1,7-bisphosphate D-glyceraldehyde-3-phosphate-lyase, EC 4.1.2.13
   Sedoheptulose 1,7-bisphosphate <-> Dihydroxyacetone phosphate + D-Erythrose 4-phosphate  (cytosol)
   Genes: SGPB_RS01450
   MetaNetX MNXR2186

5. Transketolase, EC 2.2.1.1
   D-Erythrose 4-phosphate + D-xylulose 5-phosphate(2-) <-> D-Fructose 6-phosphate + Glyceraldehyde 3-phosphate  (cytosol)
   Genes: SGPB_RS02040 or SGPB_RS09680
   KEGG R01830; MetaNetX MNXR104869

6. Transketolase, EC 2.2.1.1
   alpha-D-Ribose 5-phosphate + D-xylulose 5-phosphate(2-) <-> Glyceraldehyde 3-phosphate + Sedoheptulose 7-phosphate  (cytosol)
   Genes: SGPB_RS09680 or SGPB_RS02040
   MetaNetX MNXR104868

7. ATPSedoheptulose 7-phosphate 1-phosphotransferase, EC 2.7.1.11
   ATP + Sedoheptulose 7-phosphate -> ADP + H+ + Sedoheptulose 1,7-bisphosphate  (cytosol)
   Genes: SGPB_RS04535
   MetaNetX MNXR4174

8. Phosphopentomutase, EC 5.4.2.-, 5.4.2.2, 5.4.2.7
   alpha-D-Ribose 1-phosphate <-> alpha-D-Ribose 5-phosphate  (cytosol)
   Genes: SGPB_RS04260
   MetaNetX MNXR103115

9. Phosphoribosylpyrophosphate Synthetase, EC 2.7.6.1
   ATP + alpha-D-Ribose 5-phosphate <-> AMP + H+ + 5-Phospho-alpha-D-ribose 1-diphosphate  (cytosol)
   Genes: SGPB_RS00205 or SGPB_RS04635
   MetaNetX MNXR103215

10. Ribose-5-Phosphate Isomerase, EC 5.3.1.6
   alpha-D-Ribose 5-phosphate <-> D-ribulose 5-phosphate(2-)  (cytosol)
   Genes: SGPB_RS04255
   MetaNetX MNXR104084

11. Ribulose 5-Phosphate 3-Epimerase, EC 5.1.3.1
   D-ribulose 5-phosphate(2-) <-> D-xylulose 5-phosphate(2-)  (cytosol)
   Genes: SGPB_RS02030 or SGPB_RS09320
   KEGG R01529; MetaNetX MNXR104083

12. 2-Deoxy-D-Ribose 1-Phosphate 1, 5-Phosphomutase Ec:5.4.2.7
   2-Deoxy-D-ribose 1-phosphate <-> 2-deoxy-D-ribose 5-phosphate(2-)  (cytosol)
   Genes: SGPB_RS04260
   MetaNetX MNXR4396

Genes: SGPB_RS05225, SGPB_RS05055, SGPB_RS09700, SGPB_RS01450, SGPB_RS04535, SGPB_RS04260, SGPB_RS00205, SGPB_RS04635, SGPB_RS02030, SGPB_RS09320, SGPB_RS04255, SGPB_RS02035, SGPB_RS09685, SGPB_RS09680, SGPB_RS02040

Subsystem: Pentose phosphate pathway